ST8SIA4: predicted functional interactions
Reactome functional interaction network. Organism: Homo sapiens.

ST8SIA4 has a predicted functional interaction (classifier score) with B4GALNT1 (0.91), ST8SIA2 (0.95).